Organism: Erigeron canadensis
Source: MapMan bin assignment (PLAZA 5.0)

Genes assigned to this bin (2):
- ECA236G4773
- ECA248G3692

MapMan bin: Lipid metabolism > lipid degradation > phospholipase activities > phospholipase A2 activities > phospholipase A2 (pPLA2-I)
Identifier: 5.7.2.2.2
Parent bin: Lipid metabolism > lipid degradation > phospholipase activities > phospholipase A2 activities
